Organism: Caballeronia ptereochthonis. Proteins placed by automatic annotation (unreviewed entries).

Sub-pathway: heme O from protoheme
Step 1 of 1: heme o synthase (EC 2.5.1.141). Genes: ctaB (AWB83_04506, A0A158CQ21)
  heme b + (2E,6E)-farnesyl diphosphate + H2O = Fe(II)-heme o + diphosphate [RHEA:28070]

Pathway: heme O biosynthesis (porphyrin-containing compound metabolism) in Caballeronia ptereochthonis.
